A KEGG organism pathway
Organism: Equus asinus (ass) (Eukaryotes > Animals > Mammals > Perissodactyla)
Genes are placed on KEGG's reference pathway by orthology. The organism may not use every step.

Interactions and regulation (reference wiring, genes placed by orthology)
* Key: -> activation, -| inhibition, => induced expression, =| repressed expression, --- binding, -+- dissociation, ..> indirect effect, -/- lost interaction, ... state change.
* PTPRC -> LCK; FYN (dephosphorylation)
* FYN -> LCK; ZAP70 (phosphorylation)
* LCK -> ZAP70 (phosphorylation)
* ZAP70 --- CD247; DLG1
* ZAP70 -> MAPK14 group (MAPK14, MAPK13, MAPK12, MAPK11); LAT; LCP2 (phosphorylation)
* CD247 --- FYN (phosphorylation)
* DLG1 --- MAPK14 group
* MAPK14 group -> NFATC2/NFATC1/NFATC3 (indirect effect)
* NFATC2/NFATC1/NFATC3 => IL2; IL4; IL5; IL10; IFNG; CSF2; TNF; CDK4
* LAT --- GRAP2
* GRAP2 --- LCP2
* CD4/CD8A/CD8B --- LCK
* CD3E --- FYN (phosphorylation)
* CBLB -| LCK; FYN (ubiquitination)
* CBLB -| ZAP70 (ubiquitination)
* NCK1/NCK2 --- LCP2
* NCK1/NCK2 -> PAK1 group (PAK1, PAK2, PAK3, PAK4, PAK5, PAK6) (phosphorylation)
* GRB2 --- LAT
* GRB2 -> SOS1/SOS2
* SOS1/SOS2 -> RASGRP1
* RASGRP1 -> HRAS group (HRAS, KRAS, NRAS, 106829397 [KRAS])
* HRAS group ..> FOS/JUN
* HRAS group -> RAF1/106830991 [RAF1]
* RAF1/106830991 [RAF1] -> MAP2K1/MAP2K2 (phosphorylation)
* MAP2K1/MAP2K2 -> MAPK3/MAPK1 (phosphorylation)
* MAPK3/MAPK1 -> FOS/JUN (phosphorylation)
* FOS/JUN => IL2; IL4; IL5; IL10; IFNG; CSF2; TNF; CDK4
* ITK/TEC --- LCP2
* ITK/TEC -> VAV3/VAV1/VAV2; PLCG1 (phosphorylation)
* VAV3/VAV1/VAV2 --- LCP2
* VAV3/VAV1/VAV2 -> CDC42/RHOA
* PLCG1 --- LCP2; LAT
* PLCG1 is linked to PRKCQ and RASGRP1 via Diacylglycerol
* PLCG1 -> D-myo-Inositol 1,4,5-trisphosphate
* PRKCQ -> MAP3K7
* PRKCQ -> CARD11 (phosphorylation)
* MAP3K7 -> IKBKB (phosphorylation)
* IKBKB phosphorylates NFKBIB/NFKBIA/NFKBIE
* NFKBIB/NFKBIA/NFKBIE -+- NFKB1/RELA
* NFKB1/RELA => IL2; IL4; IL5; IL10; IFNG; CSF2; TNF; CDK4
* Calcium cation -> PPP3CA group (PPP3CA, PPP3CB, PPP3CC, PPP3R1, PPP3R2)
* PPP3CA group -> NFATC2/NFATC1/NFATC3 (dephosphorylation)
* PTPN6/PTPN11/106845198 [PTPN11] --- PDCD1; CTLA4
* PTPN6/PTPN11/106845198 [PTPN11] -| ZAP70; CD247; PIK3CA group (PIK3CA, PIK3CD, PIK3CB, PIK3R3, PIK3R2, PIK3R1) (dephosphorylation)
* PDCD1 -> PPP2CB group (PPP2CB, PPP2CA, PPP2R1A, PPP2R1B, PPP2R2A, PPP2R2B, PPP2R2D, PPP2R2C, PPP2R3A, PPP2R3C, PPP2R3B, PPP2R5A, PPP2R5D, PPP2R5B, PPP2R5E, PPP2R5C)
* PPP2CB group -| AKT3/AKT1/AKT2 (dephosphorylation)
* AKT3/AKT1/AKT2 -| GSK3B (phosphorylation)
* AKT3/AKT1/AKT2 -> MAP3K8 (phosphorylation)
* MAP3K8 -> MAP3K14 (phosphorylation)
* MAP3K14 -> the complex of IKBKB + IKBKG + CHUK (phosphorylation)
* GSK3B -| NFATC2/NFATC1/NFATC3 (phosphorylation)
* PIK3CA group is linked to AKT3/AKT1/AKT2 via Phosphatidylinositol-3,4,5-trisphosphate
* PIK3CA group is linked to PDPK1 (relation type not given)
* PDPK1 -> AKT3/AKT1/AKT2 (phosphorylation)
* BCL10 --- MAP3K7
* the complex of MALT1 + BCL10 + CARD11 -> IKBKG (ubiquitination)
* MAP2K7 -> MAP3K7; MAPK8/MAPK10/MAPK9 (phosphorylation)
* MAPK8/MAPK10/MAPK9 -> FOS/JUN (phosphorylation)
* ICOS -> CD40LG; PIK3CA group
* CD28 -> GRB2; PIK3CA group

Genes
* PIK3CA (106829313): phosphatidylinositol 4,5-bisphosphate 3-kinase catalytic subunit alpha isoform isoform X1 [K00922; EC 2.7.1.153]
* PIK3CD (106836695): phosphatidylinositol 4,5-bisphosphate 3-kinase catalytic subunit delta isoform isoform X1 [K00922; EC 2.7.1.153]
* PIK3CB (106838100): phosphatidylinositol 4,5-bisphosphate 3-kinase catalytic subunit beta isoform [K00922; EC 2.7.1.153]
* PLCG1 (106834358): 1-phosphatidylinositol 4,5-bisphosphate phosphodiesterase gamma-1 isoform X1 [K01116; EC 3.1.4.11]
* CDK4 (106833016): cyclin-dependent kinase 4 [K02089; EC 2.7.11.22]
* NFKB1 (106825951): nuclear factor NF-kappa-B p105 subunit isoform X1 [K02580]
* NFKBIB (106836078): NF-kappa-B inhibitor beta [K02581]
* PIK3R3 (106822593): phosphoinositide-3-kinase regulatory subunit alpha/beta/delta [K02649]
* PIK3R2 (106824993): LOW QUALITY PROTEIN: phosphatidylinositol 3-kinase regulatory subunit beta [K02649]
* PIK3R1 (106840141): phosphatidylinositol 3-kinase regulatory subunit alpha isoform X2 [K02649]
* HRAS (106824973): GTPase HRas isoform X1 [K02833]
* GSK3B (106829188): glycogen synthase kinase-3 beta isoform X1 [K03083; EC 2.7.11.26]
* SOS1 (106825844): son of sevenless homolog 1 isoform X1 [K03099]
* SOS2 (106839506): son of sevenless homolog 2 isoform X1 [K03099]
* TNF (106825034): tumor necrosis factor isoform X1 [K03156]
* CD40LG (106825790): CD40 ligand [K03161]
* PPP2R1A (106822667): serine/threonine-protein phosphatase 2A 65 kDa regulatory subunit A alpha isoform [K03456]
* PPP2R1B (106840324): serine/threonine-protein phosphatase 2A 65 kDa regulatory subunit A beta isoform isoform X2 [K03456]
* PPP3CA (106834431): LOW QUALITY PROTEIN: serine/threonine-protein phosphatase 2B catalytic subunit alpha isoform [K04348; EC 3.1.3.16]
* PPP3CB (106842388): serine/threonine-protein phosphatase 2B catalytic subunit beta isoform isoform X3 [K04348; EC 3.1.3.16]
* PPP3CC (106847712): serine/threonine-protein phosphatase 2B catalytic subunit gamma isoform isoform X4 [K04348; EC 3.1.3.16]
* RASGRP1 (106835159): RAS guanyl-releasing protein 1 isoform X1 [K04350]
* PPP2R2A (106834013): serine/threonine-protein phosphatase 2A 55 kDa regulatory subunit B alpha isoform isoform X1 [K04354]
* PPP2R2B (106839823): LOW QUALITY PROTEIN: serine/threonine-protein phosphatase 2A 55 kDa regulatory subunit B beta isoform [K04354]
* PPP2R2D (106841056): serine/threonine-protein phosphatase 2A 55 kDa regulatory subunit B delta isoform isoform X1 [K04354]
* PPP2R2C (106844478): protein phosphatase 2, regulatory subunit B, gamma isoform X1 [K04354]
* GRB2 (106830292): growth factor receptor-bound protein 2 isoform X1 [K04364]
* RAF1 (106829345): RAF proto-oncogene serine/threonine-protein kinase isoform X1 [K04366; EC 2.7.11.1]
* 106830991: LOW QUALITY PROTEIN: RAF proto-oncogene serine/threonine-protein kinase-like [K04366; EC 2.7.11.1]
* MAP2K1 (106840602): dual specificity mitogen-activated protein kinase kinase 1 isoform X1 [K04368; EC 2.7.12.2]
* MAP2K2 (106832322): dual specificity mitogen-activated protein kinase kinase 2 [K04369; EC 2.7.12.2]
* MAPK3 (106845632): mitogen-activated protein kinase 3 [K04371; EC 2.7.11.24]
* MAPK1 (106848262): mitogen-activated protein kinase 1 [K04371; EC 2.7.11.24]
* FOS (106827712): proto-oncogene c-Fos [K04379]
* PPP2CB (106824437): serine/threonine-protein phosphatase 2A catalytic subunit beta isoform [K04382; EC 3.1.3.16]
* PPP2CA (106834655): serine/threonine-protein phosphatase 2A catalytic subunit alpha isoform [K04382; EC 3.1.3.16]
* CDC42 (106840004): cell division control protein 42 homolog isoform X1 [K04393]
* PAK1 (106842897): serine/threonine-protein kinase PAK 1 isoform X1 [K04409; EC 2.7.11.1]
* PAK2 (106848316): serine/threonine-protein kinase PAK 2 [K04410; EC 2.7.11.1]
* MAP3K8 (106837968): mitogen-activated protein kinase kinase kinase 8 [K04415; EC 2.7.11.25]
* MAP3K7 (106847421): mitogen-activated protein kinase kinase kinase 7 isoform X1 [K04427; EC 2.7.11.25]
* MAP2K7 (106844503): dual specificity mitogen-activated protein kinase kinase 7 isoform X1 [K04431; EC 2.7.12.2]
* MAPK8 (106831384): mitogen-activated protein kinase 8 isoform X1 [K04440; EC 2.7.11.24]
* MAPK10 (106839421): mitogen-activated protein kinase 10 isoform X2 [K04440; EC 2.7.11.24]
* MAPK9 (106843729): mitogen-activated protein kinase 9 isoform X1 [K04440; EC 2.7.11.24]
* MAPK14 (106824547): mitogen-activated protein kinase 14 isoform X1 [K04441; EC 2.7.11.24]
* MAPK13 (106824582): mitogen-activated protein kinase 13 isoform X1 [K04441; EC 2.7.11.24]
* MAPK12 (106846005): mitogen-activated protein kinase 12 isoform X1 [K04441; EC 2.7.11.24]
* MAPK11 (106846006): mitogen-activated protein kinase 11 isoform X1 [K04441; EC 2.7.11.24]
* NFATC1 (106834926): nuclear factor of activated T-cells, cytoplasmic 1 isoform X1 [K04446]
* JUN (106833477): LOW QUALITY PROTEIN: transcription factor AP-1 [K04448]
* AKT3 (106835457): RAC-gamma serine/threonine-protein kinase isoform X1 [K04456; EC 2.7.11.1]
* AKT1 (106839597): RAC-alpha serine/threonine-protein kinase [K04456; EC 2.7.11.1]
* AKT2 (106843289): RAC-beta serine/threonine-protein kinase [K04456; EC 2.7.11.1]
* MAP3K14 (106836478): mitogen-activated protein kinase kinase kinase 14 isoform X1 [K04466; EC 2.7.11.25]
* CHUK (106846705): inhibitor of nuclear factor kappa-B kinase subunit alpha isoform X1 [K04467; EC 2.7.11.10]
* RHOA (106830690): transforming protein RhoA [K04513]
* IFNG (106843591): interferon gamma [K04687]
* NFKBIA (106838803): NF-kappa-B inhibitor alpha [K04734]
* RELA (106833569): transcription factor p65 isoform X1 [K04735]
* CSF2 (106841026): granulocyte-macrophage colony-stimulating factor [K05427]
* IL5 (106841017): interleukin-5 [K05428]
* IL2 (106834088): interleukin-2 [K05429]
* IL4 (106841015): interleukin-4 isoform X2 [K05430]
* IL10 (106823331): interleukin 10 [K05443]
* PTPN6 (106847314): tyrosine-protein phosphatase non-receptor type 6 isoform X1 [K05697; EC 3.1.3.48]
* FYN (106847048): tyrosine-protein kinase Fyn isoform X1 [K05703; EC 2.7.10.2]
* VAV3 (106827371): guanine nucleotide exchange factor VAV3 [K05730]
* VAV1 (106832766): proto-oncogene vav [K05730]
* VAV2 (106845291): LOW QUALITY PROTEIN: guanine nucleotide exchange factor VAV2 [K05730]
* PAK3 (106839173): serine/threonine-protein kinase PAK 3 isoform X2 [K05733; EC 2.7.11.1]
* PAK4 (106836087): serine/threonine-protein kinase PAK 4 [K05734; EC 2.7.11.1]
* PAK6 (106835170): serine/threonine-protein kinase PAK 6 [K05735; EC 2.7.11.1]
* PAK5 (106823207): serine/threonine-protein kinase PAK 5 isoform X1 [K05736; EC 2.7.11.1]
* LCK (106829050): tyrosine-protein kinase Lck isoform X1 [K05856; EC 2.7.10.2]
* NFKBIE (106828700): NF-kappa-B inhibitor epsilon [K05872]
* PPP3R1 (106828340): calcineurin subunit B type 1 isoform X1 [K06268]
* PPP3R2 (106831788): calcineurin subunit B type 2 [K06268]
* PDPK1 (106826000): 3-phosphoinositide-dependent protein kinase 1 isoform X6 [K06276; EC 2.7.11.1]
* CD3D (106840277): T-cell surface glycoprotein CD3 delta chain [K06450]
* CD3E (106840276): T-cell surface glycoprotein CD3 epsilon chain isoform X1 [K06451]
* CD3G (106840278): T-cell surface glycoprotein CD3 gamma chain [K06452]
* CD247 (106841549): T-cell surface glycoprotein CD3 zeta chain isoform X1 [K06453]
* CD4 (106847327): T-cell surface glycoprotein CD4 isoform X2 [K06454]
* CD8A (106838579): T-cell surface glycoprotein CD8 alpha chain [K06458]
* CD8B (106838577): T-cell surface glycoprotein CD8 beta chain [K06459]
* CD28 (106828142): T-cell-specific surface glycoprotein CD28 isoform X1 [K06470]
* PTPRC (106823532): receptor-type tyrosine-protein phosphatase C isoform X1 [K06478; EC 3.1.3.48]
* CTLA4 (106828143): cytotoxic T-lymphocyte protein 4 isoform X1 [K06538]
* ICOS (106828144): inducible T-cell costimulator isoform X1 [K06713]
* PDCD1 (106844916): programmed cell death protein 1 isoform X1 [K06744]
* IKBKB (106828957): inhibitor of nuclear factor kappa-B kinase subunit beta isoform X1 [K07209; EC 2.7.11.10]
* IKBKG (106828814): NF-kappa-B essential modulator isoform X1 [K07210]
* PTPN11 (106842252): tyrosine-protein phosphatase non-receptor type 11 isoform X1 [K07293; EC 3.1.3.48]
* 106845198: tyrosine-protein phosphatase non-receptor type 11-like isoform X1 [K07293; EC 3.1.3.48]
* ZAP70 (106842544): tyrosine-protein kinase ZAP-70 isoform X1 [K07360; EC 2.7.10.2]
* LCP2 (106837366): lymphocyte cytosolic protein 2 isoform X1 [K07361]
* LAT (106829097): linker for activation of T-cells family member 1 isoform X1 [K07362]
* ITK (106832127): tyrosine-protein kinase ITK/TSK [K07363; EC 2.7.10.2]
* TEC (106841250): tyrosine-protein kinase Tec [K07364; EC 2.7.10.2]
* NCK1 (106838086): cytoplasmic protein NCK1 [K07365]
* GRAP2 (106842440): GRB2-related adaptor protein 2 [K07366]
* CARD11 (106834781): caspase recruitment domain-containing protein 11 isoform X1 [K07367]
* BCL10 (106824038): B-cell lymphoma/leukemia 10 [K07368]
* MALT1 (106842492): LOW QUALITY PROTEIN: mucosa-associated lymphoid tissue lymphoma translocation protein 1 [K07369; EC 3.4.22.-]
* KRAS (106825548): GTPase KRas isoform X2 [K07827]
* 106829397: GTPase KRas [K07827]
* NRAS (106835678): GTPase NRas [K07828]
* 106833872: uncharacterized protein LOC106833872 [K10785]
* 106842561: uncharacterized protein LOC106842561 [K10785]
* PPP2R3A (106823181): serine/threonine-protein phosphatase 2A regulatory subunit B'' subunit alpha isoform X2 [K11583]
* PPP2R3C (106838801): serine/threonine-protein phosphatase 2A regulatory subunit B'' subunit gamma isoform X1 [K11583]
* PPP2R3B (106842425): LOW QUALITY PROTEIN: serine/threonine-protein phosphatase 2A regulatory subunit B'' subunit beta [K11583]
* PPP2R5A (106827140): serine/threonine-protein phosphatase 2A 56 kDa regulatory subunit alpha isoform [K11584]
* PPP2R5D (106828716): serine/threonine-protein phosphatase 2A 56 kDa regulatory subunit delta isoform [K11584]
* PPP2R5B (106833607): serine/threonine-protein phosphatase 2A 56 kDa regulatory subunit beta isoform isoform X2 [K11584]
* PPP2R5E (106839145): serine/threonine-protein phosphatase 2A 56 kDa regulatory subunit epsilon isoform isoform X1 [K11584]
* PPP2R5C (106839642): serine/threonine-protein phosphatase 2A 56 kDa regulatory subunit gamma isoform isoform X4 [K11584]
* DLG1 (106848317): disks large protein 1 [K12076]
* NFATC2 (106825560): nuclear factor of activated T-cells, cytoplasmic 2 isoform X1 [K17332]
* NFATC3 (106822461): LOW QUALITY PROTEIN: nuclear factor of activated T-cells, cytoplasmic 3 [K17333]
* PRKCQ (106831239): protein kinase C theta type isoform X1 [K18052; EC 2.7.11.13]
* NCK2 (106832694): cytoplasmic protein NCK2 [K19862]
* CBLB (106838872): E3 ubiquitin-protein ligase CBL-B isoform X1 [K22517; EC 2.3.2.27]

This pathway is T cell receptor signaling pathway - Equus asinus (ass).
KEGG pathway eai04660
Class: Organismal Systems > Immune system
